Pyruvate metabolism - Flavivirga abyssicola
KEGG pathway fay00620
Organism: Flavivirga abyssicola (Prokaryotes > Bacteria > Bacteroidota > Flavivirga)
Derived from the reference map by orthology, which does not show that the pathway is active here.
Class: Metabolism > Carbohydrate metabolism

[Pyruvate oxidation, pyruvate => acetyl-CoA (module M00307, complete in this genome)]
Step 1: Pyruvate + Thiamin diphosphate => 2-(alpha-Hydroxyethyl)thiamine diphosphate. Pyruvate + Thiamin diphosphate <=> 2-(alpha-Hydroxyethyl)thiamine diphosphate + CO2 (R00014, EC 1.2.4.1). Catalysed by pyruvate dehydrogenase E1 component subunit alpha: pdhA (Q4Q34_11130); pyruvate dehydrogenase E1 component subunit beta: Q4Q34_04335.
Step 2: 2-(alpha-Hydroxyethyl)thiamine diphosphate + Enzyme N6-(lipoyl)lysine <=> [Dihydrolipoyllysine-residue acetyltransferase] S-acetyldihydrolipoyllysine + Thiamin diphosphate (R03270, EC 1.2.4.1). Catalysed by pyruvate dehydrogenase E1 component subunit alpha: pdhA; pyruvate dehydrogenase E1 component subunit beta: Q4Q34_04335.
Step 3: [Dihydrolipoyllysine-residue acetyltransferase] S-acetyldihydrolipoyllysine <=> Acetyl-CoA + Enzyme N6-(dihydrolipoyl)lysine. Acetyl-CoA + Enzyme N6-(dihydrolipoyl)lysine <=> CoA + [Dihydrolipoyllysine-residue acetyltransferase] S-acetyldihydrolipoyllysine (R02569, EC 2.3.1.12). Catalysed by pyruvate dehydrogenase E2 component (dihydrolipoyllysine-residue acetyltransferase): Q4Q34_11135.
  Alternative to steps 1-3: Pyruvate => Acetyl-CoA. Pyruvate + CoA + NAD+ <=> Acetyl-CoA + CO2 + NADH + H+ (R00209, EC 1.2.1.104). Catalysed by pyruvate dehydrogenase E1 component subunit alpha: pdhA; pyruvate dehydrogenase E1 component subunit beta: Q4Q34_04335; dihydrolipoyl dehydrogenase: lpdA (Q4Q34_15060), lpdA (Q4Q34_19000); pyruvate dehydrogenase E2 component (dihydrolipoyllysine-residue acetyltransferase): Q4Q34_11135.
Step 4: Enzyme N6-(dihydrolipoyl)lysine <=> Enzyme N6-(lipoyl)lysine. Enzyme N6-(dihydrolipoyl)lysine + NAD+ <=> Enzyme N6-(lipoyl)lysine + NADH + H+ (R07618, EC 1.8.1.4). Catalysed by dihydrolipoyl dehydrogenase: lpdA.

[Phosphate acetyltransferase-acetate kinase pathway, acetyl-CoA => acetate (module M00579, complete in this genome)]
Step 1: Acetyl-CoA <=> Acetyl phosphate. Acetyl-CoA + Orthophosphate <=> CoA + Acetyl phosphate (R00230, EC 2.3.1.8). Catalysed by phosphate acetyltransferase: pta (Q4Q34_10230).
Step 2: Acetyl phosphate <=> Acetate. ATP + Acetate <=> ADP + Acetyl phosphate (R00315, EC 2.7.2.1). Catalysed by acetate kinase: Q4Q34_10225.

[CAM (Crassulacean acid metabolism), dark (module M00168, complete in this genome)]
Step 1: Phosphoenolpyruvate + CO2 => Oxaloacetate. Orthophosphate + Oxaloacetate <=> H2O + Phosphoenolpyruvate + CO2 (R00345, EC 4.1.1.31). Catalysed by phosphoenolpyruvate carboxylase: Q4Q34_08955.
Step 2: Oxaloacetate <=> (S)-Malate. (S)-Malate + NAD+ <=> Oxaloacetate + NADH + H+ (R00342, EC 1.1.1.37). Catalysed by malate dehydrogenase: mdh (Q4Q34_11765).

[CAM (Crassulacean acid metabolism), light (module M00169, complete in this genome)]
Step 1: (S)-Malate <=> Pyruvate + CO2. (S)-Malate + NADP+ <=> Pyruvate + CO2 + NADPH + H+ (R00216, EC 1.1.1.40). Catalysed by malate dehydrogenase (oxaloacetate-decarboxylating)(NADP+): Q4Q34_09670.
Step 2: Pyruvate <=> Phosphoenolpyruvate. ATP + Pyruvate + Orthophosphate <=> AMP + Phosphoenolpyruvate + Diphosphate (R00206, EC 2.7.9.1). Catalysed by pyruvate, orthophosphate dikinase: ppdK (Q4Q34_13090).

[Further reactions]
  Phosphoenolpyruvate => Pyruvate. ATP + Pyruvate <=> ADP + Phosphoenolpyruvate (R00200, EC 2.7.1.40). Catalysed by pyruvate kinase: pyk (Q4Q34_08235).
  Acetyl-CoA + Formate <=> Pyruvate. Acetyl-CoA + Formate <=> CoA + Pyruvate (R00212, EC 2.3.1.54). Catalysed by formate C-acetyltransferase: pflB (Q4Q34_13070).
  Acetate <=> Acetyl adenylate. ATP + Acetate <=> Diphosphate + Acetyl adenylate (R00316, EC 6.2.1.1). Catalysed by acetyl-CoA synthetase: acs (Q4Q34_14700).
  Acetyl adenylate <=> Acetyl-CoA. Acetyl adenylate + CoA <=> AMP + Acetyl-CoA (R00236, EC 6.2.1.1). Catalysed by acetyl-CoA synthetase: acs.
  Acetyl-CoA => Acetoacetyl-CoA. 2 Acetyl-CoA <=> CoA + Acetoacetyl-CoA (R00238, EC 2.3.1.9). Catalysed by acetyl-CoA C-acetyltransferase: Q4Q34_15145.
  Pyruvate => Oxaloacetate. ATP + Pyruvate + HCO3- <=> ADP + Orthophosphate + Oxaloacetate (R00344, EC 6.4.1.1). Catalysed by pyruvate carboxylase: Q4Q34_10965; pyruvate carboxylase subunit A: Q4Q34_14815.
  Acetyl-CoA => Malonyl-CoA. ATP + Acetyl-CoA + HCO3- <=> ADP + Orthophosphate + Malonyl-CoA (R00742, EC 6.4.1.2). Catalysed by acetyl-CoA carboxylase, biotin carboxylase subunit: accC (Q4Q34_07870); acetyl-CoA carboxylase carboxyl transferase subunit alpha: Q4Q34_00170; acetyl-CoA carboxylase carboxyl transferase subunit beta: accD (Q4Q34_02890); acetyl-CoA carboxylase biotin carboxyl carrier protein: accB (Q4Q34_07865).
  Acetyl-CoA => alpha-Isopropylmalate. alpha-Isopropylmalate + CoA <=> Acetyl-CoA + 3-Methyl-2-oxobutanoic acid + H2O (R01213, EC 2.3.3.13). Catalysed by 2-isopropylmalate synthase: Q4Q34_10095.
  Oxaloacetate <=> Phosphoenolpyruvate. ATP + Oxaloacetate <=> ADP + Phosphoenolpyruvate + CO2 (R00341, EC 4.1.1.49). Catalysed by phosphoenolpyruvate carboxykinase (ATP): pckA (Q4Q34_05225), pckA (Q4Q34_14530).
  Phosphoenolpyruvate => Pyruvate. Nucleoside triphosphate + Pyruvate <=> NDP + Phosphoenolpyruvate (R02320, EC 2.7.1.40). Catalysed by pyruvate kinase: pyk.
  Oxaloacetate <=> Phosphoenolpyruvate. Diphosphate + Oxaloacetate <=> Orthophosphate + Phosphoenolpyruvate + CO2 (R00346, EC 4.1.1.38). Catalysed by phosphoenolpyruvate carboxykinase (diphosphate): Q4Q34_05085.
  (S)-Malate <=> Fumarate. (S)-Malate <=> Fumarate + H2O (R01082, EC 4.2.1.2). Catalysed by fumarate hydratase, class II: fumC (Q4Q34_17755).
  Acetaldehyde <=> Acetate. Acetaldehyde + NAD+ + H2O <=> Acetate + NADH + H+ (R00710, EC 1.2.1.3). Catalysed by aldehyde dehydrogenase (NAD+): Q4Q34_15880.
  Methylglyoxal => Pyruvate. Methylglyoxal + NAD+ + H2O <=> Pyruvate + NADH + H+ (R00203, EC 1.2.1.22). Catalysed by lactaldehyde dehydrogenase / glycolaldehyde dehydrogenase: aldA (Q4Q34_12235).
  (S)-Lactaldehyde => (S)-Lactate. (S)-Lactaldehyde + NAD+ + H2O <=> (S)-Lactate + NADH + H+ (R01446, EC 1.2.1.22). Catalysed by lactaldehyde dehydrogenase / glycolaldehyde dehydrogenase: aldA.

[Compounds on the reference map, across all species]
Pyruvate; Acetyl-CoA; Acetate; Oxaloacetate; Succinate; Formate; Thiamin diphosphate; Phosphoenolpyruvate; Malonyl-CoA; Acetaldehyde; Fumarate; (S)-Malate; (S)-Lactate; Acetyl phosphate; (R)-Lactate; Acetoacetyl-CoA; (S)-Lactaldehyde; Ethanol; Methylglyoxal; (R)-Lactaldehyde; (R)-2-Hydroxybutane-1,2,4-tricarboxylate; (R)-2-Ethylmalate; alpha-Isopropylmalate; Acetylenedicarboxylate; (R)-S-Lactoylglutathione; 2-Hydroxyethylenedicarboxylate; 2-(alpha-Hydroxyethyl)thiamine diphosphate; Acetyl adenylate; 2-Propylmalate; Enzyme N6-(lipoyl)lysine; Enzyme N6-(dihydrolipoyl)lysine; [Dihydrolipoyllysine-residue acetyltransferase] S-acetyldihydrolipoyllysine

[Modules complete in this genome]
  Phosphate acetyltransferase-acetate kinase pathway, acetyl-CoA => acetate (M00579)
  CAM (Crassulacean acid metabolism), dark (M00168)
  Pyruvate oxidation, pyruvate => acetyl-CoA (M00307)
  CAM (Crassulacean acid metabolism), light (M00169)

[Related pathways]
  Glycolysis / Gluconeogenesis; Citrate cycle (TCA cycle); Fatty acid biosynthesis; Alanine, aspartate and glutamate metabolism; Glycine, serine and threonine metabolism; Valine, leucine and isoleucine biosynthesis; Lysine biosynthesis; Glyoxylate and dicarboxylate metabolism; Propanoate metabolism; Butanoate metabolism; Nicotinate and nicotinamide metabolism
